# beta-Lactam resistance - Brevundimonas pondensis
KEGG pathway bpon01501
Organism: Brevundimonas pondensis (Prokaryotes > Bacteria > Alphaproteobacteria > Brevundimonas)
Derived from the reference map by orthology, which does not show that the pathway is active here.
Class: Human Diseases > Drug resistance: antimicrobial

The beta-lactam antibiotics are the most widely used group of antibiotics, which exert their effect by interfering with the structural crosslinking of peptidoglycans in bacterial cell walls. Over the past decades, a rapid increase in the number of beta-lactam-resistant clinical isolates is observed. Bacterial resistance to beta-lactam antibiotics can be achieved by any of the following strategies: producing inactivating enzymes called beta-lactamases, altering the beta-lactam targets of penicillin-binding proteins (PBPs), reducing transport of beta-lactams into the periplasmic space via changes in porins, and using the mechanisms for exclusion of beta-lactams by way of efflux pumps. Resistance may result from intrinsic properties of organisms, through gene mutations, and through plasmid- and transposon-specified genes.

## Interactions and regulation (reference wiring, genes placed by orthology)
- Key: -> activation, -| inhibition, => induced expression, =| repressed expression, --- binding, -+- dissociation, ..> indirect effect, -/- lost interaction, ... state change.
- nagZ -| IFE19_02915 [blaI] (indirect effect)
- IFE19_02915 [blaI] =| bla
- bla -| beta-Lactam antibiotics
- beta-Lactam antibiotics -| IFE19_08800 [mrcA]/IFE19_15925 [mrcA]; mrdA; IFE19_11965 [ftsI]; the complex of IFE19_02340 [acrB]/IFE19_06240 [acrB] + IFE19_02345 [acrA]/IFE19_06235 [acrA] + IFE19_07910 [tolC]/IFE19_08520 [tolC]/IFE19_13290 [tolC]
- beta-Lactam antibiotics -> IFE19_16835 [ampG] (indirect effect)
- beta-Lactam antibiotics -> IFE19_02910 [blaR1]
- IFE19_02910 [blaR1] -| IFE19_02915 [blaI]
- IFE19_16835 [ampG] -> nagZ (indirect effect)

## Genes
- IFE19_16835: MFS transporter [K08218]
- nagZ (IFE19_12915): beta-N-acetylhexosaminidase [K01207; EC 3.2.1.52]
- IFE19_02910: M56 family metallopeptidase [K02172]
- IFE19_02915: BlaI/MecI/CopY family transcriptional regulator [K02171]
- bla (IFE19_11700): class A beta-lactamase [K17836; EC 3.5.2.6]
- IFE19_02345: efflux RND transporter periplasmic adaptor subunit [K03585]
- IFE19_06235: efflux RND transporter periplasmic adaptor subunit [K03585]
- IFE19_02340: efflux RND transporter permease subunit [K18138]
- IFE19_06240: efflux RND transporter permease subunit [K18138]
- IFE19_07910: TolC family outer membrane protein [K12340]
- IFE19_08520: TolC family protein [K12340]
- IFE19_13290: TolC family protein [K12340]
- IFE19_08800: penicillin-binding protein 1A [K05366; EC 2.4.99.28, 3.4.16.4]
- IFE19_15925: PBP1A family penicillin-binding protein [K05366; EC 2.4.99.28, 3.4.16.4]
- mrdA (IFE19_10465): penicillin-binding protein 2 [K05515; EC 3.4.16.4]
- IFE19_11965: penicillin-binding protein 2 [K03587; EC 3.4.16.4]

## Modules complete in this genome
- beta-Lactam resistance, Bla system (M00627)
